MapMan bin: Chromatin organisation > nucleosome remodeling > SWI/SNF chromatin remodeling complexes
Species: Musa acuminata
Database: MapMan bin assignment (PLAZA 5.0)
Identifier: 12.4.1
Parent bin: Chromatin organisation > nucleosome remodeling
Child terms with annotated genes: Chromatin organisation > nucleosome remodeling > SWI/SNF chromatin remodeling complexes > core modules (16); Chromatin organisation > nucleosome remodeling > SWI/SNF chromatin remodeling complexes > BAF-type modules (14); Chromatin organisation > nucleosome remodeling > SWI/SNF chromatin remodeling complexes > plant-specific components (20)

Chromatin organisation > nucleosome remodeling > SWI/SNF chromatin remodeling complexes > core modules (16):
Ma06_g22070 Ma06_g21520 Ma03_g31710 Ma06_g27190 Ma01_g18120 Ma09_g09790 Ma03_g14210 Ma07_g28320 Ma03_g16760 Ma09_g01500 Ma10_g02740 Ma08_g30600 Ma08_g06640 Ma07_g16780 Ma06_g04130 Ma09_g15620

Chromatin organisation > nucleosome remodeling > SWI/SNF chromatin remodeling complexes > BAF-type modules (14):
Ma01_g00090, Ma01_g09780, Ma03_g14520, Ma03_g19540, Ma04_g04950, Ma04_g11760, Ma06_g18060, Ma08_g19510, Ma08_g20310, Ma09_g10380, Ma09_g11180, Ma10_g09750, Ma10_g12060, Ma11_g01300

Chromatin organisation > nucleosome remodeling > SWI/SNF chromatin remodeling complexes > plant-specific components (20):
Ma04_g25740, Ma08_g28770, Ma05_g08590, Ma04_g23320, Ma06_g29220, Ma03_g17360, Ma07_g08470, Ma05_g15320, Ma04_g20180, Ma01_g07090, Ma05_g16600, Ma11_g06540, Ma01_g05340, Ma01_g23110, Ma02_g08120, Ma05_g09900, Ma07_g06660, Ma06_g03370, Ma05_g13380, Ma07_g28140
